Organism: Roseobacter denitrificans OCh 114. Proteins placed by automatic annotation (unreviewed entries).

Member: L-erythrulose-1-phosphate isomerase (EC 5.3.1.33). Genes: tpiA (RD1_2961, Q164W2)
  L-erythrulose 1-phosphate = D-erythrulose 4-phosphate [RHEA:49588]

Pathway: erythritol degradation (carbohydrate metabolism) in Roseobacter denitrificans OCh 114.
